Purine biosynthesis in Gloeomargaritales cyanobacterium VI4D9

Genome GCA_022206215.1 (Cyanobacteriota); 17 of 20 orthologous groups present.

- PurF, Glutamine phosphoribosylpyrophosphate amidotransferase (COG0034; EC 2.4.2.14): LQF76_02160 (WAS05719.1, 473 aa)
  5-phospho-beta-D-ribosylamine + L-glutamate + diphosphate = 5-phospho-alpha-D-ribose 1-diphosphate + L-glutamine + H2O
- PurD, Phosphoribosylamine-glycine ligase (COG0151; EC 6.3.4.13): LQF76_06820 (WAS06589.1, 430 aa)
  5-phospho-beta-D-ribosylamine + glycine + ATP = N(1)-(5-phospho-beta-D-ribosyl)glycinamide + ADP + phosphate + H(+)
- PurN, Folate-dependent phosphoribosylglycinamide formyltransferase (COG0299; EC 2.1.2.2): LQF76_11930 (WAS04716.1, 206 aa)
  N(1)-(5-phospho-beta-D-ribosyl)glycinamide + (6R)-10-formyltetrahydrofolate = N(2)-formyl-N(1)-(5-phospho-beta-D-ribosyl)glycinamide + (6S)-5,6,7,8-tetrahydrofolate + H(+)
- PurU, Formyltetrahydrofolate hydrolase (COG0788; EC 3.5.1.10): LQF76_11095 (WAS04561.1, 277 aa)
  (6R)-10-formyltetrahydrofolate + H2O = (6S)-5,6,7,8-tetrahydrofolate + formate + H(+)
- PurL1, Phosphoribosylformylglycinamidine (FGAM) synthase, synthetase domain (COG0046; EC 6.3.5.3): LQF76_00290 (WAS05365.1, 749 aa)
  N(2)-formyl-N(1)-(5-phospho-beta-D-ribosyl)glycinamide + L-glutamine + ATP + H2O = 2-formamido-N(1)-(5-O-phospho-beta-D-ribosyl)acetamidine + L-glutamate + ADP + phosphate + H(+)
- PurL2, Phosphoribosylformylglycinamidine (FGAM) synthase, glutamine amidotransferase domain (COG0047; EC 6.3.5.3): LQF76_09080 (WAS04183.1, 230 aa)
  N(2)-formyl-N(1)-(5-phospho-beta-D-ribosyl)glycinamide + L-glutamine + ATP + H2O = 2-formamido-N(1)-(5-O-phospho-beta-D-ribosyl)acetamidine + L-glutamate + ADP + phosphate + H(+)
- PurS, Phosphoribosylformylglycinamidine (FGAM) synthase, PurS subunit (COG1828; EC 6.3.5.3): LQF76_09085 (WAS04184.1, 93 aa)
  N(2)-formyl-N(1)-(5-phospho-beta-D-ribosyl)glycinamide + L-glutamine + ATP + H2O = 2-formamido-N(1)-(5-O-phospho-beta-D-ribosyl)acetamidine + L-glutamate + ADP + phosphate + H(+)
- PurM, Phosphoribosylaminoimidazole (AIR) synthetase (COG0150; EC 6.3.3.1): LQF76_05135 (WAS06272.1, 345 aa)
  2-formamido-N(1)-(5-O-phospho-beta-D-ribosyl)acetamidine + ATP = 5-amino-1-(5-phospho-beta-D-ribosyl)imidazole + ADP + phosphate + H(+)
- PurK, Phosphoribosylaminoimidazole carboxylase (NCAIR synthetase) (COG0026; EC 6.3.4.18): LQF76_12110 (WAS04748.1, 375 aa)
  5-amino-1-(5-phospho-beta-D-ribosyl)imidazole + hydrogencarbonate + ATP = 5-carboxyamino-1-(5-phospho-D-ribosyl)imidazole + ADP + phosphate + 2 H(+)
- PurE, Phosphoribosylcarboxyaminoimidazole (NCAIR) mutase (COG0041; EC 5.4.99.18): LQF76_00555 (WAS05415.1, 169 aa)
  5-carboxyamino-1-(5-phospho-D-ribosyl)imidazole + H(+) = 5-amino-1-(5-phospho-D-ribosyl)imidazole-4-carboxylate
- PurC, Phosphoribosylaminoimidazole-succinocarboxamide (SAICAR) synthase (COG0152; EC 6.3.2.6): LQF76_13430 (WAS04999.1, 245 aa)
  5-amino-1-(5-phospho-D-ribosyl)imidazole-4-carboxylate + L-aspartate + ATP = (2S)-2-[5-amino-1-(5-phospho-beta-D-ribosyl)imidazole-4-carboxamido]succinate + ADP + phosphate + 2 H(+)
- PurB, Adenylosuccinate lyase (COG0015; EC 4.3.2.2): LQF76_12735 (WAS04864.1, 431 aa)
  (1) N(6)-(1,2-dicarboxyethyl)-AMP = fumarate + AMP. (2) (2S)-2-[5-amino-1-(5-phospho-beta-D-ribosyl)imidazole-4-carboxamido]succinate = 5-amino-1-(5-phospho-beta-D-ribosyl)imidazole-4-carboxamide + fumarate
- PurH, Phosphoribosylaminoimidazolecarboxamide formyltransferase (AICAR transformylase) (COG0138; EC 2.1.2.3): LQF76_06635 (WAS06552.1, 512 aa)
  (6R)-10-formyltetrahydrofolate + 5-amino-1-(5-phospho-beta-D-ribosyl)imidazole-4-carboxamide = 5-formamido-1-(5-phospho-D-ribosyl)imidazole-4-carboxamide + (6S)-5,6,7,8-tetrahydrofolate
- PurA, Adenylosuccinate synthase (COG0104; EC 6.3.4.4): LQF76_08150 (WAS04007.1, 433 aa)
  IMP + L-aspartate + GTP = N(6)-(1,2-dicarboxyethyl)-AMP + GDP + phosphate + 2 H(+)
- GuaB, IMP dehydrogenase/GMP reductase (COG0516; EC 1.1.1.205): LQF76_09190 (WAS04204.1, 389 aa)
  IMP + NAD(+) + H2O = XMP + NADH + H(+)
- GuaA1, GMP synthase, glutamine amidotransferase domain (COG0518; EC 6.3.5.2): LQF76_01925 (WAS06688.1, 515 aa), LQF76_03160 (WAS05908.1, 241 aa), LQF76_05845 (WAS06403.1, 252 aa)
  XMP + L-glutamine + ATP + H2O = GMP + L-glutamate + AMP + diphosphate + 2 H(+)
- GuaA2, GMP synthase, PP-ATPase domain/subunit (COG0519; EC 6.3.5.2): LQF76_01925 (WAS06688.1, 515 aa)
  XMP + L-glutamine + ATP + H2O = GMP + L-glutamate + AMP + diphosphate + 2 H(+)
Not found in this genome: PurT (COG0027), PurP (COG1759), PurO (COG3363)
